# HEPACAM2
Organism: Homo sapiens
Evidence: text mining, prediction, high-throughput screens or automatic expansion of pathway diagrams; not curated as such by hand
Identifier: A8MVW5
Protein name: HEPACAM family member 2

Text-mined or predicted regulation:
- Transcription factors without a cited paper, each regulates transcription of HEPACAM2: CTCF, GATA3, STAT1 [PAZAR, DoRothEA confidence D]; FOXA1 [ARACNe-GTEx, PAZAR, DoRothEA confidence D]; SPI1 [JASPAR, PAZAR, DoRothEA confidence C]